# Amino acid metabolism > biosynthesis > aspartate family > aspartate-derived amino acids > lysine > hydroxy-tetrahydrodihydrodipicolinate reductase

Organism: Durio zibethinus
Source: MapMan bin assignment (PLAZA 5.0)

Genes assigned to this bin (2):
- Duzib093G0613
- Duzib128G0968

Identifier: 4.1.2.2.3.2
Parent bin: Amino acid metabolism > biosynthesis > aspartate family > aspartate-derived amino acids > lysine
